Organism: Oryza alta
Source: MapMan bin assignment (PLAZA 5.0)

Genes assigned to this bin (2):
- GWHGAZTO045511
- GWHGAZTO092989

MapMan bin: RNA processing > organelle machinery > RNA modification > C-to-U RNA editing > PPR-type RNA editing factor activities > RNA editing factor (GRS1/EMP9)
Identifier: 16.11.3.3.4.37
Parent bin: RNA processing > organelle machinery > RNA modification > C-to-U RNA editing > PPR-type RNA editing factor activities
